# RNA biosynthesis > RNA polymerase II-dependent transcription > transcription co-activation > MEDIATOR complex > head module > component MED8

Organism: Oryza sativa ssp. indica
Source: MapMan bin assignment (PLAZA 5.0)

Genes assigned to this bin (1):
- OsR498G0306238300.01

Identifier: 15.3.4.4.1.2
Parent bin: RNA biosynthesis > RNA polymerase II-dependent transcription > transcription co-activation > MEDIATOR complex > head module
